Cellular respiration > oxidative phosphorylation > cytochrome c > CCM cytochrome c maturation system (system I)
Arabidopsis thaliana, MapMan bin assignment (PLAZA 5.0)

Identifier: 2.4.4.2
Parent bin: Cellular respiration > oxidative phosphorylation > cytochrome c
Child terms with annotated genes: Cellular respiration > oxidative phosphorylation > cytochrome c > CCM cytochrome c maturation system (system I) > CcmABC complex (4); Cellular respiration > oxidative phosphorylation > cytochrome c > CCM cytochrome c maturation system (system I) > heme chaperone (CcmE) (1); Cellular respiration > oxidative phosphorylation > cytochrome c > CCM cytochrome c maturation system (system I) > apocytochrome-heme assembly complex (5)

Cellular respiration > oxidative phosphorylation > cytochrome c > CCM cytochrome c maturation system (system I) > CcmABC complex (4):
- ABCI1 (non-intrinsic ABC protein 10)
- ABCI4 (Cytochrome C assembly protein)
- ABCI5 (Cytochrome C assembly protein)
- ccb206

Cellular respiration > oxidative phosphorylation > cytochrome c > CCM cytochrome c maturation system (system I) > heme chaperone (CcmE) (1):
G1

Cellular respiration > oxidative phosphorylation > cytochrome c > CCM cytochrome c maturation system (system I) > apocytochrome-heme assembly complex (5):
AT2G07768 ccmFC ccmFN1 ATMG00960 CCMH
